Ubiquitin mediated proteolysis - Trematomus bernacchii (emerald rockcod)
KEGG pathway tben04120
Organism: Trematomus bernacchii (emerald rockcod) (Eukaryotes > Animals > Fishes > other Teleostei)
The steps and any description are KEGG's general ones. This genome's genes are matched to them by orthology.
Class: Genetic Information Processing > Folding, sorting and degradation

[Genes]
- ube2r2 (117475569): ubiquitin-conjugating enzyme E2 R2 [K02207; EC 2.3.2.23]
- 117488664: ubiquitin-conjugating enzyme E2 R1-like [K02207; EC 2.3.2.23]
- cdc34a (117495724): cell division cycle 34 homolog (S. cerevisiae) a [K02207; EC 2.3.2.23]
- 117488113: ubiquitin-like [K02927]
- 117495686: LOW QUALITY PROTEIN: ubiquitin-60S ribosomal protein L40-like [K02927]
- 117500224: ubiquitin [K02927]
- rps27a (117487210): ubiquitin-40S ribosomal protein S27a [K02977]
- skp1 (117490737): S-phase kinase-associated protein 1 isoform X1 [K03094]
- traf6 (117471647): TNF receptor-associated factor 6 [K03175; EC 2.3.2.27]
- uba7 (117489414): ubiquitin-like modifier-activating enzyme 1 isoform X1 [K03178; EC 6.2.1.45]
- uba1 (117494055): ubiquitin-like modifier-activating enzyme 1 isoform X1 [K03178; EC 6.2.1.45]
- 117495941: cullin-1 [K03347]
- anapc1 (117499784): LOW QUALITY PROTEIN: anaphase-promoting complex subunit 1 [K03348]
- anapc2 (117492468): LOW QUALITY PROTEIN: anaphase-promoting complex subunit 2 [K03349]
- cdc27 (117469144): LOW QUALITY PROTEIN: cell division cycle protein 27 homolog [K03350]
- anapc4 (117479494): anaphase-promoting complex subunit 4 [K03351]
- anapc5 (117473112): anaphase-promoting complex subunit 5 [K03352]
- cdc16 (117481031): cell division cycle protein 16 homolog [K03353]
- anapc7 (117484779): anaphase-promoting complex subunit 7 [K03354]
- cdc23 (117490479): cell division cycle protein 23 homolog [K03355]
- 117469797: anaphase-promoting complex subunit 10 isoform X1 [K03357]
- 117469839: anaphase-promoting complex subunit 10 isoform X1 [K03357]
- anapc11 (117480729): anaphase-promoting complex subunit 11 [K03358]
- fbxw11a (117485504): F-box/WD repeat-containing protein 11a isoform X1 [K03362]
- 117473119: cell division cycle protein 20 homolog B-like [K03363]
- cdc20 (117488302): cell division cycle protein 20 homolog [K03363]
- 117488651: fizzy-related protein homolog [K03364]
- 117488985: LOW QUALITY PROTEIN: fizzy-related protein homolog [K03364]
- 117495641: fizzy-related protein homolog isoform X1 [K03364]
- rbx1 (117492884): E3 ubiquitin-protein ligase RBX1 [K03868; EC 2.3.2.32]
- cul3b (117470344): cullin-3b isoform X1 [K03869]
- 117488481: cullin-3-like isoform X1 [K03869]
- cul2 (117483952): cullin-2 isoform X1 [K03870]
- vhl (117489895): von Hippel-Lindau disease tumor suppressor [K03871]
- eloca (117484054): elongin C paralog a [K03872]
- 117473615: elongin-B-like [K03873]
- elob (117493103): elongin-B [K03873]
- skp2 (117478778): LOW QUALITY PROTEIN: S-phase kinase-associated protein 2 [K03875]
- siah1 (117491477): E3 ubiquitin-protein ligase Siah1 isoform X1 [K04506; EC 2.3.2.27]
- 117472749: ubiquitin-conjugating enzyme E2 L3 [K04552; EC 2.3.2.23]
- ube2l3a (117476654): ubiquitin-conjugating enzyme E2 L3a [K04552; EC 2.3.2.23]
- ube2j2 (117486553): ubiquitin-conjugating enzyme E2 J2 [K04554; EC 2.3.2.23]
- ube2g2 (117489197): ubiquitin-conjugating enzyme E2 G2 [K04555; EC 2.3.2.23]
- prkn (117486002): E3 ubiquitin-protein ligase parkin [K04556; EC 2.3.2.31]
- ube2kb (117474495): ubiquitin-conjugating enzyme E2Kb (UBC1 homolog, yeast) [K04649; EC 2.3.2.23]
- ube2ka (117485520): ubiquitin-conjugating enzyme E2Ka (UBC1 homolog, yeast) [K04649; EC 2.3.2.23]
- smurf2 (117479973): E3 ubiquitin-protein ligase SMURF2 isoform X1 [K04678; EC 2.3.2.26]
- 117481437: LOW QUALITY PROTEIN: E3 ubiquitin-protein ligase SMURF2-like [K04678; EC 2.3.2.26]
- 117482019: E3 ubiquitin-protein ligase SMURF2-like isoform X1 [K04678; EC 2.3.2.26]
- smurf1 (117492634): E3 ubiquitin-protein ligase SMURF1 isoform X1 [K04678; EC 2.3.2.26]
- 117482246: suppressor of cytokine signaling 1-like isoform X1 [K04694]
- socs1a (117493445): suppressor of cytokine signaling 1a [K04694]
- socs3b (117473754): suppressor of cytokine signaling 3b [K04696]
- socs3a (117493261): suppressor of cytokine signaling 3a [K04696]
- 117471172: E3 SUMO-protein ligase PIAS1-like isoform X1 [K04706; EC 2.3.2.-]
- pias1b (117491710): E3 SUMO-protein ligase PIAS1 isoform X1 [K04706; EC 2.3.2.-]
- cbl (117470234): E3 ubiquitin-protein ligase CBL [K04707; EC 2.3.2.27]
- 117490235: E3 ubiquitin-protein ligase CBL-like [K04707; EC 2.3.2.27]
- xiap (117474974): LOW QUALITY PROTEIN: E3 ubiquitin-protein ligase XIAP [K04725; EC 2.3.2.27]
- wwp2 (117484425): LOW QUALITY PROTEIN: NEDD4-like E3 ubiquitin-protein ligase WWP2 [K05630; EC 2.3.2.26]
- itcha (117489632): itchy E3 ubiquitin protein ligase a [K05632; EC 2.3.2.26]
- itchb (117494130): itchy E3 ubiquitin protein ligase b isoform X1 [K05632; EC 2.3.2.26]
- 117483993: NEDD4-like E3 ubiquitin-protein ligase WWP1 isoform X1 [K05633; EC 2.3.2.26]
- mdm2 (117469438): E3 ubiquitin-protein ligase Mdm2 [K06643; EC 2.3.2.27]
- 117471004: E3 ubiquitin-protein ligase Mdm2-like [K06643; EC 2.3.2.27]
- 117472282: LOW QUALITY PROTEIN: E3 ubiquitin-protein ligase Mdm2-like [K06643; EC 2.3.2.27]
- ube2c (117499331): ubiquitin-conjugating enzyme E2 C [K06688; EC 2.3.2.23]
- 117473848: ubiquitin-conjugating enzyme E2 D4-like [K06689; EC 2.3.2.23]
- ube2d2 (117475108): ubiquitin-conjugating enzyme E2 D2 [K06689; EC 2.3.2.23]
- 117482564: ubiquitin-conjugating enzyme E2-17 kDa-like [K06689; EC 2.3.2.23]
- 117493918: ubiquitin-conjugating enzyme E2 D2-like [K06689; EC 2.3.2.23]
- ube2d4 (117496911): ubiquitin-conjugating enzyme E2 D4 [K06689; EC 2.3.2.23]
- 117499812: ubiquitin-conjugating enzyme E2 D4-like [K06689; EC 2.3.2.23]
- rhobtb4 (117472532): rho related BTB domain containing 4 isoform X1 [K07868]
- 117496758: rho-related BTB domain-containing protein 2-like [K07868]
- mid1 (117481107): E3 ubiquitin-protein ligase Midline-1 isoform X1 [K08285; EC 2.3.2.27]
- 117498881: E3 ubiquitin-protein ligase Midline-1-like [K08285; EC 2.3.2.27]
- 117468667: polyubiquitin-C [K08770]
- ubb (117500212): polyubiquitin-B [K08770]
- stub1 (117473821): E3 ubiquitin-protein ligase CHIP isoform X1 [K09561; EC 2.3.2.27]
- fbxo2 (117475362): F-box only protein 2 [K10099]
- ddb2 (117491248): DNA damage-binding protein 2 isoform X1 [K10140]
- cop1 (117488345): E3 ubiquitin-protein ligase COP1 isoform X1 [K10143; EC 2.3.2.27]
- rchy1 (117498750): RING finger and CHY zinc finger domain-containing protein 1 [K10144; EC 2.3.2.27]
- 117469841: LOW QUALITY PROTEIN: F-box/WD repeat-containing protein 7-like [K10260]
- 117469846: F-box/WD repeat-containing protein 7-like [K10260]
- fbxw7 (117481896): F-box/WD repeat-containing protein 7 isoform X1 [K10260]
- fbxw8 (117472844): F-box/WD repeat-containing protein 8 [K10264]
- fbxo4 (117472860): F-box only protein 4 [K10291]
- klhl13 (117490401): kelch-like protein 13 isoform X1 [K10447]
- si:rp71-68n21.9 (117495880): kelch-like protein 9 [K10447]
- keap1a (117476776): kelch-like ECH-associated protein 1A [K10456]
- keap1b (117482011): kelch-like ECH-associated protein 1B [K10456]
- ercc8 (117473252): DNA excision repair protein ERCC-8 [K10570]
- det1 (117491200): DET1 homolog [K10571]
- ube2al (117481456): ubiquitin conjugating enzyme E2 A, like [K10573; EC 2.3.2.23]
- ube2a (117488312): ubiquitin-conjugating enzyme E2 A [K10573; EC 2.3.2.23]
- ube2b (117490410): ubiquitin-conjugating enzyme E2 B [K10574; EC 2.3.2.23]
- ube2g1a (117470311): ubiquitin-conjugating enzyme E2 G1a [K10575; EC 2.3.2.23]
- ube2g1b (117476450): ubiquitin-conjugating enzyme E2G 1b [K10575; EC 2.3.2.23]
- 117484798: ubiquitin-conjugating enzyme E2 G1-like [K10575; EC 2.3.2.23]
- ube2h (117484884): ubiquitin-conjugating enzyme E2 H [K10576; EC 2.3.2.23]
- 117491624: ubiquitin-conjugating enzyme E2 H-like [K10576; EC 2.3.2.23]
- ube2ib (117473378): SUMO-conjugating enzyme UBC9-A [K10577]
- 117493525: SUMO-conjugating enzyme UBC9-like [K10577]
- ube2j1 (117498418): ubiquitin-conjugating enzyme E2 J1 [K10578; EC 2.3.2.23]
- ube2nb (117483182): ubiquitin-conjugating enzyme E2Nb [K10580; EC 2.3.2.23]
- ube2na (117491461): ubiquitin-conjugating enzyme E2Na [K10580; EC 2.3.2.23]
- ube2o (117482323): (E3-independent) E2 ubiquitin-conjugating enzyme UBE2O [K10581; EC 2.3.2.24]
- 117471240: ubiquitin-conjugating enzyme E2 Q2 isoform X1 [K10582; EC 2.3.2.23]
- ube2ql1 (117477992): ubiquitin-conjugating enzyme E2Q-like protein 1 [K10582; EC 2.3.2.23]
- 117491353: ubiquitin-conjugating enzyme E2 Q2-like isoform X1 [K10582; EC 2.3.2.23]
- ube2s (117480656): ubiquitin-conjugating enzyme E2 S [K10583; EC 2.3.2.23]
- ube2z (117469196): ubiquitin-conjugating enzyme E2 Z [K10585; EC 2.3.2.23]
- birc6 (117475995): LOW QUALITY PROTEIN: baculoviral IAP repeat-containing protein 6 [K10586; EC 2.3.2.23]
- ube3a (117477429): ubiquitin-protein ligase E3 A [K10587; EC 2.3.2.26]
- ube3b (117476008): ubiquitin-protein ligase E3B [K10588; EC 2.3.2.26]
- ube3c (117497138): ubiquitin-protein ligase E3 C [K10589; EC 2.3.2.26]
- trip12 (117469988): E3 ubiquitin-protein ligase TRIP12 isoform X1 [K10590; EC 2.3.2.26]
- huwe1 (117493998): E3 ubiquitin-protein ligase HUWE1 isoform X1 [K10592; EC 2.3.2.26]
- ubr5 (117470750): E3 ubiquitin-protein ligase UBR5 isoform X1 [K10593; EC 2.3.2.26]
- herc1 (117472255): LOW QUALITY PROTEIN: probable E3 ubiquitin-protein ligase HERC1 [K10594; EC 2.3.2.26]
- herc2 (117496209): LOW QUALITY PROTEIN: E3 ubiquitin-protein ligase HERC2 [K10595; EC 2.3.2.26]
- ube4a (117470346): ubiquitin conjugation factor E4 A [K10596; EC 2.3.2.27]
- ube4b (117494200): ubiquitin conjugation factor E4 B isoform X1 [K10597; EC 2.3.2.27]
- ppil2 (117472890): RING-type E3 ubiquitin-protein ligase PPIL2 [K10598; EC 5.2.1.8]
- prpf19 (117485527): pre-mRNA-processing factor 19 [K10599; EC 2.3.2.27]
- ubox5 (117473188): RING finger protein 37 [K10600; EC 2.3.2.27]
- syvn1 (117475169): LOW QUALITY PROTEIN: E3 ubiquitin-protein ligase synoviolin [K10601; EC 2.3.2.27]
- 117480399: E3 ubiquitin-protein ligase NHLRC1-like [K10602; EC 2.3.2.27]
- aire (117488978): autoimmune regulator [K10603]
- mgrn1b (117492910): E3 ubiquitin-protein ligase MGRN1b isoform X1 [K10604; EC 2.3.2.27]
- 117474119: breast cancer type 1 susceptibility protein homolog isoform X1 [K10605; EC 2.3.2.27]
- fancl (117475931): E3 ubiquitin-protein ligase FANCL isoform X1 [K10606; EC 2.3.2.27]
- trim32 (117476590): E3 ubiquitin-protein ligase TRIM32 [K10607; EC 2.3.2.27]
- trim37 (117490739): E3 ubiquitin-protein ligase TRIM37 isoform X1 [K10608; EC 2.3.2.27]
- cul4a (117471489): cullin-4A [K10609]
- cul4b (117488847): cullin-4B [K10609]
- ddb1 (117471454): DNA damage-binding protein 1 [K10610]
- rnf7 (117470232): RING-box protein 2 [K10611]
- 117484331: cullin-5-like [K10612]
- 117490621: cullin-5 isoform X1 [K10612]
- herc3 (117482242): probable E3 ubiquitin-protein ligase HERC3 [K10614; EC 2.3.2.26]
- 117491530: E3 ubiquitin-protein ligase HERC3 [K10614; EC 2.3.2.26]
- herc4 (117499558): probable E3 ubiquitin-protein ligase HERC4 [K10615; EC 2.3.2.26]
- sae1 (117471050): SUMO-activating enzyme subunit 1 [K10684; EC 6.2.1.45]
- uba2 (117491701): SUMO-activating enzyme subunit 2 [K10685; EC 6.2.1.45]
- uba3 (117475652): NEDD8-activating enzyme E1 catalytic subunit isoform X1 [K10686; EC 6.2.1.64]
- 117479473: NEDD8-activating enzyme E1 catalytic subunit-like isoform X1 [K10686; EC 6.2.1.64]
- ube2f (117485733): NEDD8-conjugating enzyme UBE2F [K10687; EC 2.3.2.34]
- flj11011l (117484053): probable ubiquitin-conjugating enzyme E2 W-B [K10688; EC 2.3.2.23, 2.3.2.25]
- uba6 (117474822): ubiquitin-like modifier-activating enzyme 6 [K10699; EC 6.2.1.45]
- anapc13 (117491403): anaphase-promoting complex subunit 13 [K12456]
- nedd4l (117476348): E3 ubiquitin-protein ligase NEDD4-like isoform X1 [K13305; EC 2.3.2.26]
- birc2 (117490365): LOW QUALITY PROTEIN: baculoviral IAP repeat-containing protein 2 [K16060]
- birc7 (117479420): baculoviral IAP repeat-containing protein 7 [K16061]
- pias2 (117472629): E3 SUMO-protein ligase PIAS2 [K16063; EC 2.3.2.-]
- pias4a (117495707): E3 SUMO-protein ligase PIAS4-A [K16065; EC 2.3.2.27]
- 117468493: ubiquitin-conjugating enzyme E2 E2 [K20217; EC 2.3.2.23]
- 117468494: ubiquitin-conjugating enzyme E2 E1 isoform X1 [K20217; EC 2.3.2.23]
- 117478046: ubiquitin-conjugating enzyme E2 E2-like [K20217; EC 2.3.2.23]
- 117478047: ubiquitin-conjugating enzyme E2 E1-like isoform X1 [K20217; EC 2.3.2.23]
- cblb (117472132): E3 ubiquitin-protein ligase CBL-B-B isoform X1 [K22517; EC 2.3.2.27]
- cblc (117474863): E3 ubiquitin-protein ligase CBL-C isoform X1 [K22518; EC 2.3.2.27]
- anapc15 (117470359): anaphase-promoting complex subunit 15 [K25228]
- anapc16 (117473829): anaphase-promoting complex subunit 16 [K25229]
